EMBL GEMs Erwinia tracheiphila PSU 1: Murein Biosynthesis
Organism: Erwinia tracheiphila PSU 1
12 reactions and 8 genes.
The model file names no subsystems; reactions are grouped by the subsystem or pathway that their identifiers have in BiGG, VMH, KEGG or MetaCyc, so a group may be only a fragment of its pathway.

- H2O + Two linked disacharide pentapeptide and tripeptide murein units (uncrosslinked, middle of chain) => D-Alanine + Two linked disacharide tetrapeptide and tripeptide murein units (uncrosslinked, middle of chain) in the periplasm. Murein D,D-carboxypeptidase (murein5p3p) (periplasm) (EC 3.4.16.4), encoded by WP_016190550.1 or WP_016191901.1.
- H2O + Two linked disacharide tetrapeptide and tripeptide murein units (uncrosslinked, middle of chain) => D-Alanine + Two linked disacharide tripeptide murein units (uncrosslinked, middle of chain) in the periplasm. Murein L,D-carboxypeptidase (murein4p3p) (periplasm) (EC 3.4.17.13), no gene assigned.
- 2 Undecaprenyl-diphospho-N-acetylmuramoyl-(N-acetylglucosamine)-L-ala-D-glu-meso-2,6-diaminopimeloyl-D-ala-D-ala [cytosol] => 2 H+ [cytosol] + 2 Undecaprenyl diphosphate [cytosol] + Two linked disacharide pentapeptide murein units (uncrosslinked, middle of chain) [periplasm]. Murein polymerizing transglycosylase, encoded by WP_016190357.1 or WP_020322841.1 or (WP_016189538.1 and WP_016190357.1) or (WP_016189538.1 and WP_020322841.1).
- Two linked disacharide pentapeptide murein units (uncrosslinked, middle of chain) => D-Alanine + Two disacharide linked murein units, pentapeptide crosslinked tetrapeptide (A2pm->D-ala) (middle of chain) in the periplasm. Murein crosslinking transpeptidase 1A:(A2pm->D-ala) (periplasm), encoded by WP_016190357.1 or WP_016190959.1 or WP_016191904.1 or WP_020322841.1.
- H2O + Two disacharide linked murein units, pentapeptide crosslinked tetrapeptide (A2pm->D-ala) (middle of chain) => D-Alanine + Two disacharide linked murein units, tetrapeptide corsslinked tetrapeptide (A2pm->D-ala) (middle of chain) in the periplasm. Murein D,D-carboxypeptidase (murein5px4p) (periplasm) (EC 3.4.16.4), encoded by WP_016190550.1 or WP_016191901.1.
- H2O + Two disacharide linked murein units, pentapeptide crosslinked tetrapeptide (A2pm->D-ala) (middle of chain) => D-Alanyl-D-alanine + Two disacharide linked murein units, tripeptide crosslinked tetrapeptide (A2pm->D-ala) (middle of chain) in the periplasm. Murein L,D-carboxypeptidase (murein5px4p) (periplasm) (EC 3.4.17.13), no gene assigned.
- Two linked disacharide pentapeptide murein units (uncrosslinked, middle of chain) => D-Alanyl-D-alanine + Two disacharide linked murein units, pentapeptide corsslinked tripeptide (A2pm->A2pm) (middle of chain) in the periplasm. Murein crosslinking transpeptidase 1B:(A2pm->A2pm) (periplasm), encoded by WP_016190357.1 or WP_020322841.1.
- H2O + Two linked disacharide pentapeptide murein units (uncrosslinked, middle of chain) => D-Alanine + Two linked disacharide pentapeptide and tetrapeptide murein units (uncrosslinked, middle of chain) in the periplasm. Murein D,D-carboxypeptidase (murein5p5p) (periplasm) (EC 3.4.16.4), encoded by WP_016190550.1 or WP_016191901.1.
- H2O + Two linked disacharide pentapeptide and tetrapeptide murein units (uncrosslinked, middle of chain) => D-Alanine + Two linked disacharide tetrapeptide murein units (uncrosslinked, middle of chain) in the periplasm. Murein D,D-carboxypeptidase (murein5p4p) (periplasm) (EC 3.4.16.4), encoded by WP_016190550.1 or WP_016191901.1.
- Undecaprenyl-diphospho-N-acetylmuramoyl-(N-acetylglucosamine)-L-ala-D-glu-meso-2,6-diaminopimeloyl-D-ala-D-ala [cytosol] + Two linked disacharide pentapeptide murein units (uncrosslinked, middle of chain) [periplasm] => H+ [cytosol] + Undecaprenyl diphosphate [cytosol] + Three linked disacharide pentapeptide murein units (uncrosslinked, middle of chain) [periplasm]. Murein polymerizing transglycosylase 2 (three linked units), encoded by WP_016190357.1 or WP_016190576.1 or WP_020322841.1 or (WP_016189538.1 and WP_016190357.1) or (WP_016189538.1 and WP_020322841.1).
- Three linked disacharide pentapeptide murein units (uncrosslinked, middle of chain) => 2 D-Alanine + Three disacharide linked murein units (pentapeptide crosslinked tetrapeptide (A2pm->D-ala) tetrapeptide corsslinked tetrapeptide (A2pm->D-ala)) (middle of chain) in the periplasm. Murein crosslinking transpeptidase 1A:(A2pm->D-ala) (periplasm), encoded by WP_016190357.1 or WP_016190959.1 or WP_016191904.1 or WP_020322841.1.
- H2O + Three disacharide linked murein units (pentapeptide crosslinked tetrapeptide (A2pm->D-ala) tetrapeptide corsslinked tetrapeptide (A2pm->D-ala)) (middle of chain) => D-Alanine + Three disacharide linked murein units (tetrapeptide crosslinked tetrapeptide (A2pm->D-ala) & tetrapeptide corsslinked tetrapeptide (A2pm->D-ala)) (middle of chain) in the periplasm. Murein D,D-carboxypeptidase (murein5px4px4p) (periplasm) (EC 3.4.16.4), encoded by WP_016190550.1 or WP_016191901.1.

Genes: WP_016190357.1, WP_016190959.1, WP_016191904.1, WP_020322841.1, WP_016190550.1, WP_016191901.1, WP_016189538.1, WP_016190576.1